Pyruvate metabolism - Immundisolibacter cernigliae
KEGG pathway gbi00620
Organism: Immundisolibacter cernigliae (Prokaryotes > Bacteria > other Gammaproteobacteria > Immundisolibacter)
Derived from the reference map by orthology, which does not show that the pathway is active here.
Class: Metabolism > Carbohydrate metabolism

## Pyruvate oxidation, pyruvate => acetyl-CoA (module M00307, complete in this genome)
1. Pyruvate + Thiamin diphosphate => 2-(alpha-Hydroxyethyl)thiamine diphosphate. Pyruvate + Thiamin diphosphate <=> 2-(alpha-Hydroxyethyl)thiamine diphosphate + CO2 (R00014, EC 1.2.4.1). Catalysed by pyruvate dehydrogenase E1 component subunit alpha: PG2T_00510, PG2T_04880; pyruvate dehydrogenase E1 component subunit beta: PG2T_00515, PG2T_04875; pyruvate dehydrogenase E1 component: aceE (PG2T_11985).
2. 2-(alpha-Hydroxyethyl)thiamine diphosphate + Enzyme N6-(lipoyl)lysine <=> [Dihydrolipoyllysine-residue acetyltransferase] S-acetyldihydrolipoyllysine + Thiamin diphosphate (R03270, EC 1.2.4.1). Catalysed by pyruvate dehydrogenase E1 component subunit alpha: PG2T_00510, PG2T_04880; pyruvate dehydrogenase E1 component subunit beta: PG2T_00515, PG2T_04875; pyruvate dehydrogenase E1 component: aceE.
3. [Dihydrolipoyllysine-residue acetyltransferase] S-acetyldihydrolipoyllysine <=> Acetyl-CoA + Enzyme N6-(dihydrolipoyl)lysine. Acetyl-CoA + Enzyme N6-(dihydrolipoyl)lysine <=> CoA + [Dihydrolipoyllysine-residue acetyltransferase] S-acetyldihydrolipoyllysine (R02569, EC 2.3.1.12). Catalysed by pyruvate dehydrogenase E2 component (dihydrolipoyllysine-residue acetyltransferase): PG2T_00520, PG2T_03230, PG2T_04870, PG2T_11980.
* Alternative to steps 1-3: Pyruvate => Acetyl-CoA. Pyruvate + CoA + NAD+ <=> Acetyl-CoA + CO2 + NADH + H+ (R00209, EC 1.2.1.104). Catalysed by pyruvate dehydrogenase E1 component subunit alpha: PG2T_00510, PG2T_04880; pyruvate dehydrogenase E1 component subunit beta: PG2T_00515, PG2T_04875; pyruvate dehydrogenase E1 component: aceE; dihydrolipoyl dehydrogenase: PG2T_11975, PG2T_12515; pyruvate dehydrogenase E2 component (dihydrolipoyllysine-residue acetyltransferase): PG2T_00520, PG2T_03230, PG2T_04870, PG2T_11980. Alternatively: 2 Reduced ferredoxin + Acetyl-CoA + CO2 + 2 H+ <=> 2 Oxidized ferredoxin + Pyruvate + CoA (R01196, EC 1.2.7.1, 1.2.7.11). Catalysed by 2-oxoglutarate/2-oxoacid ferredoxin oxidoreductase subunit alpha: PG2T_14330; 2-oxoglutarate/2-oxoacid ferredoxin oxidoreductase subunit beta: PG2T_14325; pyruvate-ferredoxin/flavodoxin oxidoreductase: PG2T_06910. Alternatively: Pyruvate + CoA + Oxidized flavodoxin <=> Acetyl-CoA + CO2 + Reduced flavodoxin (R10866, EC 1.2.8.1). Catalysed by pyruvate-ferredoxin/flavodoxin oxidoreductase: PG2T_06910.
4. Enzyme N6-(dihydrolipoyl)lysine <=> Enzyme N6-(lipoyl)lysine. Enzyme N6-(dihydrolipoyl)lysine + NAD+ <=> Enzyme N6-(lipoyl)lysine + NADH + H+ (R07618, EC 1.8.1.4). Catalysed by dihydrolipoyl dehydrogenase: PG2T_11975, PG2T_12515.

## Further reactions
* Acetyl phosphate <=> Acetate. ATP + Acetate <=> ADP + Acetyl phosphate (R00315, EC 2.7.2.1). Catalysed by acetate kinase: PG2T_14830.
* Oxaloacetate <=> (S)-Malate. (S)-Malate + NAD+ <=> Oxaloacetate + NADH + H+ (R00342, EC 1.1.1.37). Catalysed by malate dehydrogenase: PG2T_13255.
* Pyruvate <=> Phosphoenolpyruvate. ATP + Pyruvate + H2O <=> AMP + Phosphoenolpyruvate + Orthophosphate (R00199, EC 2.7.9.2). Catalysed by pyruvate, water dikinase: PG2T_01575, PG2T_06820.
* Phosphoenolpyruvate => Pyruvate. ATP + Pyruvate <=> ADP + Phosphoenolpyruvate (R00200, EC 2.7.1.40). Catalysed by pyruvate kinase: PG2T_02445, PG2T_09360.
* Acetate <=> Acetyl-CoA. ATP + Acetate + CoA <=> ADP + Acetyl-CoA + Orthophosphate (R00229, EC 6.2.1.13). Catalysed by acetate---CoA ligase (ADP-forming): PG2T_09110.
* Acetate <=> Acetyl adenylate. ATP + Acetate <=> Diphosphate + Acetyl adenylate (R00316, EC 6.2.1.1). Catalysed by acetyl-CoA synthetase: PG2T_02460, PG2T_04885.
* Acetyl adenylate <=> Acetyl-CoA. Acetyl adenylate + CoA <=> AMP + Acetyl-CoA (R00236, EC 6.2.1.1). Catalysed by acetyl-CoA synthetase: PG2T_02460, PG2T_04885.
* Acetyl-CoA => Acetoacetyl-CoA. 2 Acetyl-CoA <=> CoA + Acetoacetyl-CoA (R00238, EC 2.3.1.9). Catalysed by acetyl-CoA C-acetyltransferase: PG2T_12280, PG2T_14085.
* Acetyl-CoA => (R)-2-Hydroxybutane-1,2,4-tricarboxylate. Acetyl-CoA + H2O + 2-Oxoglutarate <=> (R)-2-Hydroxybutane-1,2,4-tricarboxylate + CoA (R00271, EC 2.3.3.14). Catalysed by homocitrate synthase NifV: PG2T_00440.
* (S)-Malate <=> Pyruvate. (S)-Malate + NAD+ <=> Pyruvate + CO2 + NADH + H+ (R00214, EC 1.1.1.38). Catalysed by malate dehydrogenase (oxaloacetate-decarboxylating): PG2T_06050.
* Pyruvate => Oxaloacetate. ATP + Pyruvate + HCO3- <=> ADP + Orthophosphate + Oxaloacetate (R00344, EC 6.4.1.1). Catalysed by pyruvate carboxylase: PG2T_04565.
* Acetyl-CoA => Malonyl-CoA. ATP + Acetyl-CoA + HCO3- <=> ADP + Orthophosphate + Malonyl-CoA (R00742, EC 6.4.1.2). Catalysed by acetyl-CoA carboxylase, biotin carboxylase subunit: PG2T_09380; acetyl-CoA carboxylase carboxyl transferase subunit alpha: PG2T_13825; acetyl-CoA carboxylase biotin carboxyl carrier protein: PG2T_09375.
* Acetyl-CoA => alpha-Isopropylmalate. alpha-Isopropylmalate + CoA <=> Acetyl-CoA + 3-Methyl-2-oxobutanoic acid + H2O (R01213, EC 2.3.3.13). Catalysed by 2-isopropylmalate synthase: PG2T_04475, PG2T_05540.
* Phosphoenolpyruvate => Pyruvate. Nucleoside triphosphate + Pyruvate <=> NDP + Phosphoenolpyruvate (R02320, EC 2.7.1.40). Catalysed by pyruvate kinase: PG2T_02445, PG2T_09360.
* Oxaloacetate <=> Phosphoenolpyruvate. GTP + Oxaloacetate <=> GDP + Phosphoenolpyruvate + CO2 (R00431, EC 4.1.1.32). Catalysed by phosphoenolpyruvate carboxykinase (GTP): PG2T_12485.
* Oxaloacetate <=> Phosphoenolpyruvate. ITP + Oxaloacetate <=> IDP + Phosphoenolpyruvate + CO2 (R00726, EC 4.1.1.32). Catalysed by phosphoenolpyruvate carboxykinase (GTP): PG2T_12485.
* (S)-Malate <=> Fumarate. (S)-Malate <=> Fumarate + H2O (R01082, EC 4.2.1.2). Catalysed by fumarate hydratase, class II: fumC (PG2T_12915).
* (S)-Lactate => Pyruvate. (S)-Lactate + 2 Ferricytochrome c <=> Pyruvate + 2 Ferrocytochrome c + 2 H+ (R00196, EC 1.1.2.3). Catalysed by L-lactate dehydrogenase (cytochrome): PG2T_09135.
* Acetaldehyde <=> Acetyl-CoA. Acetaldehyde + CoA + NAD+ <=> Acetyl-CoA + NADH + H+ (R00228, EC 1.2.1.10). Catalysed by acetaldehyde/propanal dehydrogenase: PG2T_09670.
* Acetaldehyde <=> Acetate. Acetaldehyde + NAD+ + H2O <=> Acetate + NADH + H+ (R00710, EC 1.2.1.3). Catalysed by aldehyde dehydrogenase (NAD+): PG2T_01975, PG2T_12605.
* Acetaldehyde <=> Acetate. Acetaldehyde + NADP+ + H2O <=> Acetate + NADPH + H+ (R00711, EC 1.2.1.-). Catalysed by aldehyde dehydrogenase: PG2T_07230, PG2T_10750.
* Ethanol <=> Acetaldehyde. Ethanol + NAD+ <=> Acetaldehyde + NADH + H+ (R00754, EC 1.1.1.1). Catalysed by S-(hydroxymethyl)glutathione dehydrogenase / alcohol dehydrogenase: PG2T_03105; alcohol dehydrogenase, propanol-preferring: PG2T_13790.
* (R)-S-Lactoylglutathione => (R)-Lactate. (R)-S-Lactoylglutathione + H2O <=> Glutathione + (R)-Lactate (R01736, EC 3.1.2.6). Catalysed by hydroxyacylglutathione hydrolase: PG2T_00970, PG2T_10305.
* (R)-S-Lactoylglutathione <=> Methylglyoxal. (R)-S-Lactoylglutathione <=> Glutathione + Methylglyoxal (R02530, EC 4.4.1.5). Catalysed by lactoylglutathione lyase: PG2T_02325.
* Ethanol <=> Acetaldehyde. Ethanol + 2 Ferricytochrome c <=> 2 Ferrocytochrome c + Acetaldehyde + 2 H+ (R05198, EC 1.1.2.8). Catalysed by alcohol dehydrogenase (cytochrome c): PG2T_03440.

## Compounds on the reference map, across all species
Pyruvate; Acetyl-CoA; Acetate; Oxaloacetate; Succinate; Formate; Thiamin diphosphate; Phosphoenolpyruvate; Malonyl-CoA; Acetaldehyde; Fumarate; (S)-Malate; (S)-Lactate; Acetyl phosphate; (R)-Lactate; Acetoacetyl-CoA; (S)-Lactaldehyde; Ethanol; Methylglyoxal; (R)-Lactaldehyde; (R)-2-Hydroxybutane-1,2,4-tricarboxylate; (R)-2-Ethylmalate; alpha-Isopropylmalate; Acetylenedicarboxylate; (R)-S-Lactoylglutathione; 2-Hydroxyethylenedicarboxylate; 2-(alpha-Hydroxyethyl)thiamine diphosphate; Acetyl adenylate; 2-Propylmalate; Enzyme N6-(lipoyl)lysine; Enzyme N6-(dihydrolipoyl)lysine; [Dihydrolipoyllysine-residue acetyltransferase] S-acetyldihydrolipoyllysine

## Modules complete in this genome
* Pyruvate oxidation, pyruvate => acetyl-CoA (M00307)

## Related pathways
* Glycolysis / Gluconeogenesis; Citrate cycle (TCA cycle); Fatty acid biosynthesis; Alanine, aspartate and glutamate metabolism; Glycine, serine and threonine metabolism; Valine, leucine and isoleucine biosynthesis; Lysine biosynthesis; Glyoxylate and dicarboxylate metabolism; Propanoate metabolism; Butanoate metabolism; Nicotinate and nicotinamide metabolism; Biosynthesis of enediyne antibiotics
